Protein glycosylation in Paraplanobispora siamensis

Class: Protein modification. Proteins placed by automatic annotation (unreviewed entries).

Other members. Genes: Psi01_22560 (A0A8J3SFG4), Psi01_22540 (A0A8J3WIC4)
